Organism: Streptomyces coryli. Proteins placed by automatic annotation (unreviewed entries).

Sub-pathway: sn-glycerol 3-phosphate from glycerol
Step 1 of 1: glycerol kinase (EC 2.7.1.30). Genes: glpK (G5C51_03160, A0A6G4TSW9), glpK (G5C51_13420, A0A6G4TYQ2)
  glycerol + ATP = sn-glycerol 3-phosphate + ADP + H(+) [RHEA:21644]

Pathway: glycerol degradation via glycerol kinase pathway (polyol metabolism) in Streptomyces coryli.
